MapMan bin: Cell cycle organisation > mitosis and meiosis > meiotic recombination > meiotic double strand break processing
Species: Calamus simplicifolius
Database: MapMan bin assignment (PLAZA 5.0)
Identifier: 13.3.5.3
Parent bin: Cell cycle organisation > mitosis and meiosis > meiotic recombination
Child terms with annotated genes: Cell cycle organisation > mitosis and meiosis > meiotic recombination > meiotic double strand break processing > MRE11-RAD50-NBS1 (MRN) complex (3); Cell cycle organisation > mitosis and meiosis > meiotic recombination > meiotic double strand break processing > regulatory protein for RAD50 nuclear import (PHS1) (1); Cell cycle organisation > mitosis and meiosis > meiotic recombination > meiotic double strand break processing > ssDNA endonuclease (COM1/SAE2) (1)

Cell cycle organisation > mitosis and meiosis > meiotic recombination > meiotic double strand break processing > MRE11-RAD50-NBS1 (MRN) complex (3):
CALSI_Maker00001201, CALSI_Maker00002737, CALSI_Maker00040427

Cell cycle organisation > mitosis and meiosis > meiotic recombination > meiotic double strand break processing > regulatory protein for RAD50 nuclear import (PHS1) (1):
CALSI_Maker00042241

Cell cycle organisation > mitosis and meiosis > meiotic recombination > meiotic double strand break processing > ssDNA endonuclease (COM1/SAE2) (1):
CALSI_Maker00038961
